AGORA2 Lachnospiraceae nov ERR2230057: Propanoate metabolism
Organism: Lachnospiraceae nov ERR2230057
4 reactions and 7 genes.
Reactions are grouped by the subsystem they have in other AGORA2 strains.

reaction | equation | compartment | EC | gene rule | PMID
AACOAT: Acetoacetyl Coenzyme A:Acetate Coa-Transferase | Acetoacetate + ATP + CoA → Acetoacetyl-CoA + AMP + Diphosphate | cytoplasm | 6.2.1.16 | (ERR2230057.contigs.RAST.CDS.2644 or ERR2230057.contigs.RAST.CDS.2648) and unknown gene | -
OBTFL: 2-Oxobutanoate formate lyase | 2-Oxobutanoate + CoA → Formate + Propanoyl-CoA | cytoplasm | 2.3.1.54 | ERR2230057.contigs.RAST.CDS.674 or ERR2230057.contigs.RAST.CDS.673 or ERR2230057.contigs.RAST.CDS.1718 | -
PTA2: Phosphate acetyltransferase | phosphate + Propanoyl-CoA → CoA + Propanoyl phosphate | cytoplasm | 2.3.1.8 | ERR2230057.contigs.RAST.CDS.3224 | -
PPAKr: Propionate kinase | ADP + Propanoyl phosphate ⇌ ATP + Propionate | cytoplasm | 2.7.2.1 | ERR2230057.contigs.RAST.CDS.3223 | -

Genes: ERR2230057.contigs.RAST.CDS.2644, ERR2230057.contigs.RAST.CDS.2648, ERR2230057.contigs.RAST.CDS.674, ERR2230057.contigs.RAST.CDS.673, ERR2230057.contigs.RAST.CDS.1718, ERR2230057.contigs.RAST.CDS.3223, ERR2230057.contigs.RAST.CDS.3224